Aminoacyl-tRNA biosynthesis - Neisseria sp. KEM232
KEGG pathway nek00970
Organism: Neisseria sp. KEM232 (Prokaryotes > Bacteria > Betaproteobacteria > Neisseria)
Projected from a reference pathway through KEGG orthologs, so not all of it need apply to this organism.
Class: Genetic Information Processing > Translation

[Reactions]
* L-Tyrosine => L-Tyrosyl-tRNA(Tyr). ATP + L-Tyrosine + tRNA(Tyr) <=> AMP + Diphosphate + L-Tyrosyl-tRNA(Tyr) (R02918, EC 6.1.1.1). Catalysed by tyrosyl-tRNA synthetase: CGZ77_00270.
* L-Alanine => L-Alanyl-tRNA. ATP + L-Alanine + tRNA(Ala) <=> AMP + Diphosphate + L-Alanyl-tRNA (R03038, EC 6.1.1.7). Catalysed by alanyl-tRNA synthetase: CGZ77_03890.
* L-Arginine => L-Arginyl-tRNA(Arg). ATP + L-Arginine + tRNA(Arg) <=> AMP + Diphosphate + L-Arginyl-tRNA(Arg) (R03646, EC 6.1.1.19). Catalysed by arginyl-tRNA synthetase: CGZ77_03785.
* L-Asparaginyl-tRNA(Asn) => L-Aspartyl-tRNA(Asn). L-Asparaginyl-tRNA(Asn) + L-Glutamate + Orthophosphate + ADP <=> L-Aspartyl-tRNA(Asn) + L-Glutamine + ATP + H2O (R04212, EC 6.3.5.6). Catalysed by aspartyl-tRNA(Asn)/glutamyl-tRNA(Gln) amidotransferase subunit A: CGZ77_08095; aspartyl-tRNA(Asn)/glutamyl-tRNA(Gln) amidotransferase subunit B: CGZ77_03865; aspartyl-tRNA(Asn)/glutamyl-tRNA(Gln) amidotransferase subunit C: CGZ77_08090.
* L-Cysteine => L-Cysteinyl-tRNA(Cys). ATP + L-Cysteine + tRNA(Cys) <=> AMP + Diphosphate + L-Cysteinyl-tRNA(Cys) (R03650, EC 6.1.1.16). Catalysed by cysteinyl-tRNA synthetase: CGZ77_10870.
* L-Glutamine => Glutaminyl-tRNA. ATP + L-Glutamine + tRNA(Gln) <=> AMP + Diphosphate + Glutaminyl-tRNA (R03652, EC 6.1.1.18). Catalysed by glutaminyl-tRNA synthetase: CGZ77_03840.
* Glutaminyl-tRNA => L-Glutamyl-tRNA(Gln). Glutaminyl-tRNA + L-Glutamate + Orthophosphate + ADP <=> L-Glutamyl-tRNA(Gln) + L-Glutamine + ATP + H2O (R03905, EC 6.3.5.7). Catalysed by aspartyl-tRNA(Asn)/glutamyl-tRNA(Gln) amidotransferase subunit A: CGZ77_08095; aspartyl-tRNA(Asn)/glutamyl-tRNA(Gln) amidotransferase subunit B: CGZ77_03865; aspartyl-tRNA(Asn)/glutamyl-tRNA(Gln) amidotransferase subunit C: CGZ77_08090.
* Glycine => Glycyl-tRNA(Gly). ATP + Glycine + tRNA(Gly) <=> AMP + Diphosphate + Glycyl-tRNA(Gly) (R03654, EC 6.1.1.14). Catalysed by glycyl-tRNA synthetase alpha chain: glyQ (CGZ77_08890); glycyl-tRNA synthetase beta chain: CGZ77_08875.
* L-Histidine => L-Histidyl-tRNA(His). ATP + L-Histidine + tRNA(His) <=> AMP + Diphosphate + L-Histidyl-tRNA(His) (R03655, EC 6.1.1.21). Catalysed by histidyl-tRNA synthetase: CGZ77_03680.
* L-Isoleucine => L-Isoleucyl-tRNA(Ile). ATP + L-Isoleucine + tRNA(Ile) <=> AMP + Diphosphate + L-Isoleucyl-tRNA(Ile) (R03656, EC 6.1.1.5). Catalysed by isoleucyl-tRNA synthetase: CGZ77_00005.
* L-Leucine => L-Leucyl-tRNA. ATP + L-Leucine + tRNA(Leu) <=> AMP + Diphosphate + L-Leucyl-tRNA (R03657, EC 6.1.1.4). Catalysed by leucyl-tRNA synthetase: CGZ77_08730.
* L-Lysine => L-Lysyl-tRNA. ATP + L-Lysine + tRNA(Lys) <=> AMP + Diphosphate + L-Lysyl-tRNA (R03658, EC 6.1.1.6). Catalysed by lysyl-tRNA synthetase, class II: lysS (CGZ77_05395).
* L-Methionine => L-Methionyl-tRNA. ATP + L-Methionine + tRNA(Met) <=> AMP + Diphosphate + L-Methionyl-tRNA (R03659, EC 6.1.1.10). Catalysed by methionyl-tRNA synthetase: CGZ77_01145.
* L-Methionyl-tRNA + 10-Formyltetrahydrofolate <=> Tetrahydrofolate + N-Formylmethionyl-tRNA (R03940, EC 2.1.2.9). Catalysed by methionyl-tRNA formyltransferase: CGZ77_06075.
* L-Phenylalanine => L-Phenylalanyl-tRNA(Phe). ATP + L-Phenylalanine + tRNA(Phe) <=> AMP + Diphosphate + L-Phenylalanyl-tRNA(Phe) (R03660, EC 6.1.1.20). Catalysed by phenylalanyl-tRNA synthetase alpha chain: CGZ77_09840; phenylalanyl-tRNA synthetase beta chain: CGZ77_09860.
* L-Proline => L-Prolyl-tRNA(Pro). ATP + L-Proline + tRNA(Pro) <=> AMP + Diphosphate + L-Prolyl-tRNA(Pro) (R03661, EC 6.1.1.15). Catalysed by prolyl-tRNA synthetase: CGZ77_09595.
* L-Serine => L-Seryl-tRNA(Ser). ATP + L-Serine + tRNA(Ser) <=> AMP + Diphosphate + L-Seryl-tRNA(Ser) (R03662, EC 6.1.1.11). Catalysed by seryl-tRNA synthetase: CGZ77_07565.
* L-Threonine => L-Threonyl-tRNA(Thr). ATP + L-Threonine + tRNA(Thr) <=> AMP + Diphosphate + L-Threonyl-tRNA(Thr) (R03663, EC 6.1.1.3). Catalysed by threonyl-tRNA synthetase: CGZ77_09820.
* L-Tryptophan => L-Tryptophanyl-tRNA(Trp). ATP + L-Tryptophan + tRNA(Trp) <=> AMP + Diphosphate + L-Tryptophanyl-tRNA(Trp) (R03664, EC 6.1.1.2). Catalysed by tryptophanyl-tRNA synthetase: trpS (CGZ77_10260).
* L-Valine => L-Valyl-tRNA(Val). ATP + L-Valine + tRNA(Val) <=> AMP + Diphosphate + L-Valyl-tRNA(Val) (R03665, EC 6.1.1.9). Catalysed by valyl-tRNA synthetase: CGZ77_02170.
* L-Aspartate => L-Aspartyl-tRNA(Asp). tRNA(Asp) + L-Aspartate + ATP <=> L-Aspartyl-tRNA(Asp) + Diphosphate + AMP (R05577, EC 6.1.1.12). Catalysed by aspartyl-tRNA synthetase: CGZ77_10375.
* L-Glutamate => L-Glutamyl-tRNA(Glu). tRNA(Glu) + L-Glutamate + ATP <=> L-Glutamyl-tRNA(Glu) + Diphosphate + AMP (R05578, EC 6.1.1.17). Catalysed by glutamyl-tRNA synthetase: CGZ77_11200.
* L-Serine => L-Seryl-tRNA(Sec). ATP + L-Serine + tRNA(Sec) <=> AMP + Diphosphate + L-Seryl-tRNA(Sec) (R08218, EC 6.1.1.11). Catalysed by seryl-tRNA synthetase: CGZ77_07565.

[Other genes on the map]
* CGZ77_10950: tRNA-Ala [K14218]
* CGZ77_10005: tRNA-Ala [K14218]
* CGZ77_01040: tRNA-Arg [K14219]
* CGZ77_04255: tRNA-Arg [K14219]
* CGZ77_04735: tRNA-Arg [K14219]
* CGZ77_05995: tRNA-Arg [K14219]
* CGZ77_07310: tRNA-Arg [K14219]
* CGZ77_08465: tRNA-Asn [K14220]
* CGZ77_07215: tRNA-Asp [K14221]
* CGZ77_05065: tRNA-Cys [K14222]
* CGZ77_04855: tRNA-Gln [K14223]
* CGZ77_01035: tRNA-Glu [K14224]
* CGZ77_07305: tRNA-Glu [K14224]
* CGZ77_11715: tRNA-Glu [K14224]
* CGZ77_05075: tRNA-Gly [K14225]
* CGZ77_05070: tRNA-Gly [K14225]
* CGZ77_04215: tRNA-Gly [K14225]
* CGZ77_05080: tRNA-Gly [K14225]
* CGZ77_04250: tRNA-His [K14226]
* CGZ77_10945: tRNA-Ile [K14227]
* CGZ77_00075: tRNA-Leu [K14228]
* CGZ77_00180: tRNA-Leu [K14228]
* CGZ77_05060: tRNA-Leu [K14228]
* CGZ77_08190: tRNA-Leu [K14228]
* CGZ77_00175: tRNA-Leu [K14228]
* CGZ77_02830: tRNA-Leu [K14228]
* CGZ77_01100: tRNA-Lys [K14229]
* CGZ77_09560: tRNA-Lys [K14229]
* CGZ77_11530: tRNA-Met [K14230]
* CGZ77_00745: tRNA-Met [K14230]
* CGZ77_10000: tRNA-Met [K14230]
* CGZ77_09725: tRNA-Phe [K14231]
* CGZ77_04260: tRNA-Pro [K14232]
* CGZ77_09875: tRNA-Pro [K14232]
* CGZ77_01680: tRNA-Pro [K14232]
* CGZ77_06365: tRNA-Ser [K14233]
* CGZ77_07280: tRNA-Ser [K14233]
* CGZ77_07275: tRNA-Ser [K14233]
* CGZ77_11005: tRNA-Ser [K14233]
* CGZ77_08240: tRNA-Thr [K14234]
* CGZ77_04220: tRNA-Thr [K14234]
* CGZ77_05200: tRNA-Trp [K14235]
* CGZ77_04210: tRNA-Tyr [K14236]
* CGZ77_09815: tRNA-Val [K14237]
